Glutamine biosynthesis in Longitalea SCSIO 12813

Genome GCF_030845195.1 (Bacteroidota); 3 of 6 orthologous groups present.

- GdhA, Glutamate dehydrogenase (COG0334; EC 1.4.1.2;EC 1.4.1.4): RA156_RS00690 (WP_306641963.1, 410 aa), RA156_RS05855 (WP_306643623.1, 369 aa), RA156_RS13350 (WP_306644185.1, 447 aa)
  L-glutamate + NAD(+) + H2O = 2-oxoglutarate + NH4(+) + NADH + H(+); L-glutamate + NADP(+) + H2O = 2-oxoglutarate + NH4(+) + NADPH + H(+)
- GltB2, Glutamate synthase domain 2 (COG0069; EC 1.4.1.13): RA156_RS03845 (WP_306642941.1, 524 aa), RA156_RS12880 (WP_306640623.1, 535 aa)
  2 L-glutamate + NADP(+) = L-glutamine + 2-oxoglutarate + NADPH + H(+)
- GltD, NADPH-dependent glutamate synthase small chain (COG0493; EC 1.4.1.13): RA156_RS06935 (WP_306643839.1, 667 aa)
  2 L-glutamate + NADP(+) = L-glutamine + 2-oxoglutarate + NADPH + H(+)
Not found in this genome: GlnA (COG0174), GltB1 (COG0067), GltB3 (COG0070)
